Organism: Lotus japonicus
Source: MapMan bin assignment (MapMan store resource 543)

Genes assigned to this bin (5):
lotjagi1g1v0726700, lotjagi1g1v0797000, lotjagi2g1v0159000, lotjagi3g1v0404100, lotjagi3g1v0491200

MapMan bin: Solute transport > carrier-mediated transport > CDF superfamily > CDF family > zinc cation transporter (Zn-CDF)
Identifier: 24.2.9.2.3
Parent bin: Solute transport > carrier-mediated transport > CDF superfamily > CDF family
